Pyrimidine degradation in Pseudothermotoga lettingae TMO

Genome GCF_000017865.1 (Thermotogota); 5 of 7 orthologous groups present.

- PncA, Ureidoacrylate amidohydrolase (COG1335; EC 3.5.1.110): TLET_RS09110 (WP_012003803.1, 175 aa)
- RidA, Enamine deaminase RidA (COG0251; EC 3.5.99.10): TLET_RS01385 (WP_028843499.1, 130 aa)
- NfnB, Malonic semialdehyde reductase (COG0778; EC 1.1.1.298): TLET_RS00625 (WP_012002170.1, 268 aa), TLET_RS04190 (WP_012002868.1, 321 aa), TLET_RS08890 (WP_012003760.1, 172 aa), TLET_RS10110 (WP_012003995.1, 166 aa)
- RutF, NADH-flavin reductase (COG1853; EC 1.5.1.42): TLET_RS02815 (WP_012002597.1, 152 aa), TLET_RS04300 (WP_012002887.1, 193 aa)
- UraA, Xanthine/uracil permease (COG2233): TLET_RS03335 (WP_012002701.1, 403 aa)
Not found in this genome: SsuD (COG2141), YdfG (COG4221)
